Organism: Sphingobacterium spiritivorum ATCC 33861. Proteins placed by automatic annotation (unreviewed entries).

Sub-pathway: L-leucine from 3-methyl-2-oxobutanoate
Step 2 of 4: 3-isopropylmalate dehydratase (EC 4.2.1.33). Genes: leuC (HMPREF0766_11213, D7VJP4), leuD (HMPREF0766_11214, D7VJP5)
  (2R,3S)-3-isopropylmalate = (2S)-2-isopropylmalate [RHEA:32287]
Step 3 of 4: 3-isopropylmalate dehydrogenase (EC 1.1.1.85). Genes: leuB (HMPREF0766_11216, D7VJP7)
  (2R,3S)-3-isopropylmalate + NAD(+) = 4-methyl-2-oxopentanoate + CO2 + NADH [RHEA:32271]
Step 4 of 4: branched-chain-amino-acid transaminase (EC 2.6.1.42). Genes: ilvE (HMPREF0766_11113, D7VJE4), ilvE (HMPREF0766_11207, D7VJN8)
  L-leucine + 2-oxoglutarate = 4-methyl-2-oxopentanoate + L-glutamate [RHEA:18321]
  L-valine + 2-oxoglutarate = 3-methyl-2-oxobutanoate + L-glutamate [RHEA:24813]
  L-isoleucine + 2-oxoglutarate = (S)-3-methyl-2-oxopentanoate + L-glutamate [RHEA:24801]

Pathway: L-leucine biosynthesis (amino-acid biosynthesis) in Sphingobacterium spiritivorum ATCC 33861.
